DNA replication in Saprolegnia diclina VS20

Class: Genetic information processing. Proteins placed by automatic annotation (unreviewed entries).

Member: ribonucleoside-diphosphate reductase (EC 1.17.4.1). Genes: SDRG_14448 (T0PQT8)
  a 2'-deoxyribonucleoside 5'-diphosphate + [thioredoxin]-disulfide + H2O = a ribonucleoside 5'-diphosphate + [thioredoxin]-dithiol [RHEA:23252]
